A KEGG organism pathway
Organism: Mycobacterium mantenii (Prokaryotes > Bacteria > Actinomycetota > Mycobacterium)
Projected from a reference pathway through KEGG orthologs, so not all of it need apply to this organism.

Genes:
- MMAN_18460: hypothetical protein [K01448; EC 3.5.1.28]
- MMAN_39840: hydrolase [K01448; EC 3.5.1.28]
- MMAN_46120: N-acetylmuramoyl-L-alanine amidase [K01448; EC 3.5.1.28]
- htrA (MMAN_27280): serine protease HtrA [K04771; EC 3.4.21.107]
- MMAN_32860: hypothetical protein [K04771; EC 3.4.21.107]
- ppiA (MMAN_40120): peptidyl-prolyl cis-trans isomerase A [K03767; EC 5.2.1.8]

The pathway described above: Cationic antimicrobial peptide (CAMP) resistance - Mycobacterium mantenii
KEGG pathway mman01503
Class: Human Diseases > Drug resistance: antimicrobial

Cationic antimicrobial peptides (CAMPs) play an important role in host defense against microbial infection and are key components of the innate immune response. These are found among all classes of life ranging from prokaryotes to humans. In addition to the natural peptides, thousands of synthetic variants have been produced. CAMPs weaken the integrity of the bacterial inner and outer membranes and subsequently kill bacterial cells. On the other hand, bacteria have developed a number of mechanisms against CAMPs. These resistance mechanisms include decreased affinity to CAMPs by substitution of anionic cell surface constituents with cationic molecules; biosynthesis and crosslinking of cell envelope components; external trapping mechanisms that bind or neutralize the CAMPs by direct secretion of proteins, or the release of CAMPs binding molecules from the host cell surface; membrane efflux pumps; and production of peptidases.
